Glutathione metabolism in Nostoc piscinale CENA21

Class: Sulfur metabolism. Proteins placed by automatic annotation (unreviewed entries).

Member: glutathione gamma-glutamate hydrolase (EC 3.4.19.13); gamma-glutamyltransferase (EC 2.3.2.2). Genes: ACX27_26545 (A0A0M3V6G2)
  glutathione + H2O = L-cysteinylglycine + L-glutamate [RHEA:28807]
  an S-substituted glutathione + H2O = an S-substituted L-cysteinylglycine + L-glutamate [RHEA:59468]
  an N-terminal (5-L-glutamyl)-[peptide] + an alpha-amino acid = 5-L-glutamyl amino acid + an N-terminal L-alpha-aminoacyl-[peptide] [RHEA:23904]
